# Cell cycle organisation > mitosis and meiosis > sister chromatid separation > spindle assembly checkpoint machinery > checkpoint protein (TANMEI)

Organism: Tripterygium wilfordii
Source: MapMan bin assignment (PLAZA 5.0)

Genes assigned to this bin (2):
- TWI36G0035
- TWI36G0257

Identifier: 13.3.4.5.7
Parent bin: Cell cycle organisation > mitosis and meiosis > sister chromatid separation > spindle assembly checkpoint machinery
